One subsystem of EMBL GEMs Henriciella marina DSM 19595, a genome-scale metabolic model of Henriciella marina DSM 19595: 101 reactions and 20 genes.
The model file names no subsystems; reactions are grouped by the subsystem or pathway that their identifiers have in BiGG, VMH, KEGG or MetaCyc, so a group may be only a fragment of its pathway.

- 2-dodecanoyl-sn-glycerol 3-phosphate [periplasm] → 2-dodecanoyl-sn-glycerol 3-phosphate [cytosol]. 2-Acyl-sn-glycero-3-phosphatidate (n-C12:0) transporter via facilitated diffusion (periplasm), no gene assigned.
- 2-tetradecanoyl-sn-glycerol 3-phosphate [periplasm] → 2-tetradecanoyl-sn-glycerol 3-phosphate [cytosol]. 2-Acyl-sn-glycero-3-phosphatidate (n-C14:0) transporter via facilitated diffusion (periplasm), no gene assigned.
- 2-tetradec-7-enoyl-sn-glycerol 3-phosphate [periplasm] → 2-tetradec-7-enoyl-sn-glycerol 3-phosphate [cytosol]. 2-Acyl-sn-glycero-3-phosphatidate (n-C14:1) transporter via facilitated diffusion (periplasm), no gene assigned.
- 2-hexadecanoyl-sn-glycerol 3-phosphate [periplasm] → 2-hexadecanoyl-sn-glycerol 3-phosphate [cytosol]. 2-Acyl-sn-glycero-3-phosphatidate (n-C16:0) transporter via facilitated diffusion (periplasm), no gene assigned.
- 2-hexadec-9-enoyl-sn-glycerol 3-phosphate [periplasm] → 2-hexadec-9-enoyl-sn-glycerol 3-phosphate [cytosol]. 2-Acyl-sn-glycero-3-phosphatidate (n-C16:1) transporter via facilitated diffusion (periplasm), no gene assigned.
- 2-octadecanoyl-sn-glycerol 3-phosphate [periplasm] → 2-octadecanoyl-sn-glycerol 3-phosphate [cytosol]. 2-Acyl-sn-glycero-3-phosphatidate (n-C18:0) transporter via facilitated diffusion (periplasm), no gene assigned.
- 2-octadec-11-enoyl-sn-glycerol 3-phosphate [periplasm] → 2-octadec-11-enoyl-sn-glycerol 3-phosphate [cytosol]. 2-Acyl-sn-glycero-3-phosphatidate (n-C18:1) transporter via facilitated diffusion (periplasm), no gene assigned.
- 2-Acyl-sn-glycero-3-phosphoethanolamine (n-C12:0) [periplasm] → 2-Acyl-sn-glycero-3-phosphoethanolamine (n-C12:0) [cytosol]. 2-Acyl-sn-glycero-3-phosphoethanolamine (n-C12:0) transporter via facilitated diffusion (periplasm), no gene assigned.
- 2-Acyl-sn-glycero-3-phosphoethanolamine (n-C14:0) [periplasm] → 2-Acyl-sn-glycero-3-phosphoethanolamine (n-C14:0) [cytosol]. 2-Acyl-sn-glycero-3-phosphoethanolamine (n-C14:0) transporter via facilitated diffusion (periplasm), no gene assigned.
- 2-Acyl-sn-glycero-3-phosphoethanolamine (n-C14:1) [periplasm] → 2-Acyl-sn-glycero-3-phosphoethanolamine (n-C14:1) [cytosol]. 2-Acyl-sn-glycero-3-phosphoethanolamine (n-C14:1) transporter via facilitated diffusion (periplasm), no gene assigned.
- 2-Acyl-sn-glycero-3-phosphoethanolamine (n-C16:0) [periplasm] → 2-Acyl-sn-glycero-3-phosphoethanolamine (n-C16:0) [cytosol]. 2-Acyl-sn-glycero-3-phosphoethanolamine (n-C16:0) transporter via facilitated diffusion (periplasm), no gene assigned.
- 2-Acyl-sn-glycero-3-phosphoethanolamine (n-C16:1) [periplasm] → 2-Acyl-sn-glycero-3-phosphoethanolamine (n-C16:1) [cytosol]. 2-Acyl-sn-glycero-3-phosphoethanolamine (n-C16:1) transporter via facilitated diffusion (periplasm), no gene assigned.
- 2-Acyl-sn-glycero-3-phosphoethanolamine (n-C18:0) [periplasm] → 2-Acyl-sn-glycero-3-phosphoethanolamine (n-C18:0) [cytosol]. 2-Acyl-sn-glycero-3-phosphoethanolamine (n-C18:0) transporter via facilitated diffusion (periplasm), no gene assigned.
- 2-Acyl-sn-glycero-3-phosphoethanolamine (n-C18:1) [periplasm] → 2-Acyl-sn-glycero-3-phosphoethanolamine (n-C18:1) [cytosol]. 2-Acyl-sn-glycero-3-phosphoethanolamine (n-C18:1) transporter via facilitated diffusion (periplasm), no gene assigned.
- 2-Acyl-sn-glycero-3-phosphoglycerol (n-C12:0) [periplasm] → 2-Acyl-sn-glycero-3-phosphoglycerol (n-C12:0) [cytosol]. 2-Acyl-sn-glycero-3-phosphoglycerol (n-C12:0) transporter via facilitated diffusion (periplasm), no gene assigned.
- 2-Acyl-sn-glycero-3-phosphoglycerol (n-C14:0) [periplasm] → 2-Acyl-sn-glycero-3-phosphoglycerol (n-C14:0) [cytosol]. 2-Acyl-sn-glycero-3-phosphoglycerol (n-C14:0) transporter via facilitated diffusion (periplasm), no gene assigned.
- 2-Acyl-sn-glycero-3-phosphoglycerol (n-C14:1) [periplasm] → 2-Acyl-sn-glycero-3-phosphoglycerol (n-C14:1) [cytosol]. 2-Acyl-sn-glycero-3-phosphoglycerol (n-C14:1) transporter via facilitated diffusion (periplasm), no gene assigned.
- 2-Acyl-sn-glycero-3-phosphoglycerol (n-C16:0) [periplasm] → 2-Acyl-sn-glycero-3-phosphoglycerol (n-C16:0) [cytosol]. 2-Acyl-sn-glycero-3-phosphoglycerol (n-C16:0) transporter via facilitated diffusion (periplasm), no gene assigned.
- 2-Acyl-sn-glycero-3-phosphoglycerol (n-C16:1) [periplasm] → 2-Acyl-sn-glycero-3-phosphoglycerol (n-C16:1) [cytosol]. 2-Acyl-sn-glycero-3-phosphoglycerol (n-C16:1) transporter via facilitated diffusion (periplasm), no gene assigned.
- 2-Acyl-sn-glycero-3-phosphoglycerol (n-C18:0) [periplasm] → 2-Acyl-sn-glycero-3-phosphoglycerol (n-C18:0) [cytosol]. 2-Acyl-sn-glycero-3-phosphoglycerol (n-C18:0) transporter via facilitated diffusion (periplasm), no gene assigned.
- 2-Acyl-sn-glycero-3-phosphoglycerol (n-C18:1) [periplasm] → 2-Acyl-sn-glycero-3-phosphoglycerol (n-C18:1) [cytosol]. 2-Acyl-sn-glycero-3-phosphoglycerol (n-C18:1) transporter via facilitated diffusion (periplasm), no gene assigned.
- H+ [periplasm] + 3-Methylbutanoic acid [periplasm] → H+ [cytosol] + 3-Methylbutanoic acid [cytosol]. H+/Isovalerate symport (periplasm), encoded by WP_018147734.1.
- Sodium [periplasm] + 3-Methylbutanoic acid [periplasm] → Sodium [cytosol] + 3-Methylbutanoic acid [cytosol]. Na+/Isovalerate symport (periplasm), encoded by WP_018147734.1.
- H+ [periplasm] + 4-Hydroxyphenylacetate [periplasm] → H+ [cytosol] + 4-Hydroxyphenylacetate [cytosol]. 4 hydroxyphenylacetate transport in via proton symport periplasm, encoded by WP_018146822.1.
- Acetate [periplasm] + H+ [periplasm] ⇌ Acetate [cytosol] + H+ [cytosol]. Acetate reversible transport via proton symport (periplasm), encoded by WP_018147734.1.
- Acetate [periplasm] + Sodium [periplasm] ⇌ Acetate [cytosol] + Sodium [cytosol]. Na+/Acetate symport (periplasm), encoded by WP_018147734.1.
- ATP [cytosol] + H2O [cytosol] + D-Alanyl-D-alanine [periplasm] → ADP [cytosol] + D-Alanyl-D-alanine [cytosol] + H+ [cytosol] + Phosphate [cytosol]. D-alanyl-D-alanine (DalaDala) transport via ABC system (periplasm), no gene assigned.
- L-Alanine [periplasm] + Sodium [periplasm] → L-Alanine [cytosol] + Sodium [cytosol]. L-alanine transport in via sodium symport (periplasm), encoded by WP_018149051.1.
- L-Aspartate [periplasm] + H+ [periplasm] → L-Aspartate [cytosol] + H+ [cytosol]. L-aspartate transport in via proton symport (periplasm), encoded by WP_018149121.1.
- H+ [periplasm] + Butanol [periplasm] ⇌ H+ [cytosol] + Butanol [cytosol]. Butanol transport via proton symport (periplasm), no gene assigned.
- Butyrate (n-C4:0) [periplasm] + H+ [periplasm] ⇌ Butyrate (n-C4:0) [cytosol] + H+ [cytosol]. Butyrate transport via proton symport, reversible (periplasm), encoded by WP_018147734.1.
- Butyrate (n-C4:0) [periplasm] + Sodium [periplasm] → Butyrate (n-C4:0) [cytosol] + Sodium [cytosol]. Butyrate transport via sodium symport (periplasm), encoded by WP_018147734.1.
- H+ [periplasm] + Benzyl alcohol [periplasm] → H+ [cytosol] + Benzyl alcohol [cytosol]. Benzyl alcohol transport in via proton symport (periplasm), no gene assigned.
- Catechol [periplasm] ⇌ Catechol [cytosol]. Catechol transport via diffusion   periplasm, no gene assigned.
- Cadmium [cytosol] + H+ [periplasm] + Potassium [periplasm] → H+ [cytosol] + Potassium [cytosol] + Cadmium [periplasm]. Cadmium (Cd+2) transport out via proton antiport (periplasm), encoded by WP_018149438.1 and WP_018149440.1 and WP_018149441.1 and WP_018149442.1.
- Choline [periplasm] + H+ [periplasm] → Choline [cytosol] + H+ [cytosol]. Choline transport via proton symport (periplasm), encoded by WP_018147739.1.
- CO2 [periplasm] ⇌ CO2 [cytosol]. CO2 transporter via diffusion (periplasm), spontaneous (no gene).
- Co2+ [cytosol] + H+ [periplasm] + Potassium [periplasm] → H+ [cytosol] + Potassium [cytosol] + Co2+ [periplasm]. Cobalt transport out via proton antiporter (periplasm), encoded by WP_018149438.1 and WP_018149440.1 and WP_018149441.1 and WP_018149442.1.
- Coniferol [periplasm] ⇌ Coniferol [cytosol]. Conyferyl alcohol transport via diffusion   periplasm, no gene assigned.
- L-Cysteine [cytosol] → L-Cysteine [periplasm]. L-cysteine export via facilitated transport, encoded by WP_018148445.1.
- D-Alanine [periplasm] + H+ [periplasm] → D-Alanine [cytosol] + H+ [cytosol]. D-alanine transport in via proton symport (periplasm), no gene assigned.
- Ethanol [periplasm] ⇌ Ethanol [cytosol]. Ethanol reversible transport via diffusion (periplasm), spontaneous (no gene).
- Fe2+ [cytosol] + H+ [periplasm] + Potassium [periplasm] → H+ [cytosol] + Potassium [cytosol] + Fe2+ [periplasm]. Iron(II) transport out via antiport (periplasm), encoded by WP_018149438.1 and WP_018149440.1 and WP_018149441.1 and WP_018149442.1.
- Enterochelin [cytosol] + H+ [periplasm] → H+ [cytosol] + Enterochelin [periplasm]. Enterochelin transport (secretion), encoded by WP_018148451.1.
- Formamide [cytosol] ⇌ Formamide [periplasm]. Formamide transport, no gene assigned.
- Formate [cytosol] → Formate [periplasm]. Formate transport via diffusion (cytoplasm to periplasm), no gene assigned.
- D-Galacturonate [periplasm] + H+ [periplasm] ⇌ D-Galacturonate [cytosol] + H+ [cytosol]. D-galacturonate transport via proton symport, reversible (periplasm), encoded by WP_018147752.1.
- D-Glucuronate [periplasm] + H+ [periplasm] ⇌ D-Glucuronate [cytosol] + H+ [cytosol]. D-glucuronate transport via proton symport, reversible (periplasm), encoded by WP_018147752.1.
- L-Glutamate [periplasm] + H+ [periplasm] ⇌ L-Glutamate [cytosol] + H+ [cytosol]. L-glutamate transport via proton symport, reversible (periplasm), encoded by WP_018149121.1.
- Glycerol [cytosol] ⇌ Glycerol [periplasm]. Glycerol transport via channel (periplasm), spontaneous (no gene).
- Glycine [periplasm] + Sodium [periplasm] → Glycine [cytosol] + Sodium [cytosol]. Glycine transport in via sodium symport (periplasm), encoded by WP_018149051.1.
- H2O [periplasm] ⇌ H2O [cytosol]. H2O transport via diffusion (periplasm), spontaneous (no gene).
- H+ [periplasm] + Hexanoate (n-C6:0) [periplasm] ⇌ H+ [cytosol] + Hexanoate (n-C6:0) [cytosol]. Hexanoate transport via proton symport, reversible (periplasm), no gene assigned.
- H+ [periplasm] + L-Isoleucine [periplasm] ⇌ H+ [cytosol] + L-Isoleucine [cytosol]. L-isoleucine reversible transport via proton symport (periplasm), no gene assigned.
- ATP [cytosol] + H2O [cytosol] + KDO(2)-lipid IV(A) [cytosol] → ADP [cytosol] + H+ [cytosol] + Phosphate [cytosol] + KDO(2)-lipid IV(A) [periplasm]. KDO(2)-lipid IV A transport via ABC system (periplasm), encoded by WP_018147077.1 or WP_018147132.1.
- L-Lysine [cytosol] + H+ [periplasm] → H+ [cytosol] + L-Lysine [periplasm]. L-lysine transport out via proton antiport (cytoplasm to periplasm), encoded by WP_018148772.1.
- Methanol [periplasm] ⇌ Methanol [cytosol]. Methanol reversible transport via diffusion (periplasm), spontaneous (no gene).
- Nickel [cytosol] + H+ [periplasm] + Potassium [periplasm] → H+ [cytosol] + Potassium [cytosol] + Nickel [periplasm]. Nickel transport out via antiport (periplasm), encoded by WP_018149438.1 and WP_018149440.1 and WP_018149441.1 and WP_018149442.1.
- ATP [cytosol] + H2O [cytosol] + 1,2-didodecanoyl-sn-glycerol 3-phosphate [cytosol] → ADP [cytosol] + H+ [cytosol] + Phosphate [cytosol] + 1,2-didodecanoyl-sn-glycerol 3-phosphate [periplasm]. Phosphatidate transport via ABC system (n-C12:0, periplasm), encoded by WP_018147077.1 or WP_018147132.1.
- ATP [cytosol] + H2O [cytosol] + 1,2-ditetradecanoyl-sn-glycerol 3-phosphate [cytosol] → ADP [cytosol] + H+ [cytosol] + Phosphate [cytosol] + 1,2-ditetradecanoyl-sn-glycerol 3-phosphate [periplasm]. Phosphatidate transport via ABC system (n-C14:0, periplasm), encoded by WP_018147077.1 or WP_018147132.1.
- ATP [cytosol] + H2O [cytosol] + 1,2-ditetradec-7-enoyl-sn-glycerol 3-phosphate [cytosol] → ADP [cytosol] + H+ [cytosol] + Phosphate [cytosol] + 1,2-ditetradec-7-enoyl-sn-glycerol 3-phosphate [periplasm]. Phosphatidate transport via ABC system (n-C14:1, periplasm), encoded by WP_018147077.1 or WP_018147132.1.
- ATP [cytosol] + H2O [cytosol] + 1,2-dihexadecanoyl-sn-glycerol 3-phosphate [cytosol] → ADP [cytosol] + H+ [cytosol] + Phosphate [cytosol] + 1,2-dihexadecanoyl-sn-glycerol 3-phosphate [periplasm]. Phosphatidate transport via ABC system (n-C16:0, periplasm), encoded by WP_018147077.1 or WP_018147132.1.
- ATP [cytosol] + H2O [cytosol] + 1,2-dihexadec-9-enoyl-sn-glycerol 3-phosphate [cytosol] → ADP [cytosol] + H+ [cytosol] + Phosphate [cytosol] + 1,2-dihexadec-9-enoyl-sn-glycerol 3-phosphate [periplasm]. Phosphatidate transport via ABC system (n-C16:1, periplasm), encoded by WP_018147077.1 or WP_018147132.1.
- ATP [cytosol] + H2O [cytosol] + 1,2-dioctadecanoyl-sn-glycerol 3-phosphate [cytosol] → ADP [cytosol] + H+ [cytosol] + Phosphate [cytosol] + 1,2-dioctadecanoyl-sn-glycerol 3-phosphate [periplasm]. Phosphatidate transport via ABC system (n-C18:0, periplasm), encoded by WP_018147077.1 or WP_018147132.1.
- ATP [cytosol] + H2O [cytosol] + 1,2-dioctadec-11-enoyl-sn-glycerol 3-phosphate [cytosol] → ADP [cytosol] + H+ [cytosol] + Phosphate [cytosol] + 1,2-dioctadec-11-enoyl-sn-glycerol 3-phosphate [periplasm]. Phosphatidate transport via ABC system (n-C18:1, periplasm), encoded by WP_018147077.1 or WP_018147132.1.
- ATP [cytosol] + H2O [cytosol] + Phosphatidylethanolamine (didodecanoyl, n-C12:0) [cytosol] → ADP [cytosol] + H+ [cytosol] + Phosphate [cytosol] + Phosphatidylethanolamine (didodecanoyl, n-C12:0) [periplasm]. Phosphatidylethanolamine transport via ABC system (n-C12:0, periplasm), encoded by WP_018147077.1 or WP_018147132.1.
- ATP [cytosol] + H2O [cytosol] + Phosphatidylethanolamine (ditetradecanoyl, n-C14:0) [cytosol] → ADP [cytosol] + H+ [cytosol] + Phosphate [cytosol] + Phosphatidylethanolamine (ditetradecanoyl, n-C14:0) [periplasm]. Phosphatidylethanolamine transport via ABC system (n-C14:0, periplasm), encoded by WP_018147077.1 or WP_018147132.1.
- ATP [cytosol] + H2O [cytosol] + Phosphatidylethanolamine (ditetradec-7-enoyl, n-C14:1) [cytosol] → ADP [cytosol] + H+ [cytosol] + Phosphate [cytosol] + Phosphatidylethanolamine (ditetradec-7-enoyl, n-C14:1) [periplasm]. Phosphatidylethanolamine transport via ABC system (n-C14:1, periplasm), encoded by WP_018147077.1 or WP_018147132.1.
- ATP [cytosol] + H2O [cytosol] + Phosphatidylethanolamine (dihexadecanoyl, n-C16:0) [cytosol] → ADP [cytosol] + H+ [cytosol] + Phosphate [cytosol] + Phosphatidylethanolamine (dihexadecanoyl, n-C16:0) [periplasm]. Phosphatidylethanolamine transport via ABC system (n-C16:0, periplasm), encoded by WP_018147077.1 or WP_018147132.1.
- ATP [cytosol] + H2O [cytosol] + Phosphatidylethanolamine (dihexadec-9enoyl, n-C16:1) [cytosol] → ADP [cytosol] + H+ [cytosol] + Phosphate [cytosol] + Phosphatidylethanolamine (dihexadec-9enoyl, n-C16:1) [periplasm]. Phosphatidylethanolamine transport via ABC system (n-C16:1, periplasm), encoded by WP_018147077.1 or WP_018147132.1.
- ATP [cytosol] + H2O [cytosol] + Phosphatidylethanolamine (dioctadecanoyl, n-C18:0) [cytosol] → ADP [cytosol] + H+ [cytosol] + Phosphate [cytosol] + Phosphatidylethanolamine (dioctadecanoyl, n-C18:0) [periplasm]. Phosphatidylethanolamine transport via ABC system (n-C18:0, periplasm), encoded by WP_018147077.1 or WP_018147132.1.
- ATP [cytosol] + H2O [cytosol] + Phosphatidylethanolamine (dioctadec-11-enoyl, n-C18:1) [cytosol] → ADP [cytosol] + H+ [cytosol] + Phosphate [cytosol] + Phosphatidylethanolamine (dioctadec-11-enoyl, n-C18:1) [periplasm]. Phosphatidylethanolamine transport via ABC system (n-C18:1, periplasm), encoded by WP_018147077.1 or WP_018147132.1.
- ATP [cytosol] + H2O [cytosol] + Phosphatidylglycerol (didodecanoyl, n-C12:0) [cytosol] → ADP [cytosol] + H+ [cytosol] + Phosphate [cytosol] + Phosphatidylglycerol (didodecanoyl, n-C12:0) [periplasm]. Phosphatidylglycerol transport via ABC system (n-C12:0, periplasm), encoded by WP_018147077.1 or WP_018147132.1.
- ATP [cytosol] + H2O [cytosol] + Phosphatidylglycerol (ditetradecanoyl, n-C14:0) [cytosol] → ADP [cytosol] + H+ [cytosol] + Phosphate [cytosol] + Phosphatidylglycerol (ditetradecanoyl, n-C14:0) [periplasm]. Phosphatidylglycerol transport via ABC system (n-C14:0, periplasm), encoded by WP_018147077.1 or WP_018147132.1.
- ATP [cytosol] + H2O [cytosol] + Phosphatidylglycerol (ditetradec-7-enoyl, n-C14:1) [cytosol] → ADP [cytosol] + H+ [cytosol] + Phosphate [cytosol] + Phosphatidylglycerol (ditetradec-7-enoyl, n-C14:1) [periplasm]. Phosphatidylglycerol transport via ABC system (n-C14:1, periplasm), encoded by WP_018147077.1 or WP_018147132.1.
- ATP [cytosol] + H2O [cytosol] + Phosphatidylglycerol (dihexadecanoyl, n-C16:0) [cytosol] → ADP [cytosol] + H+ [cytosol] + Phosphate [cytosol] + Phosphatidylglycerol (dihexadecanoyl, n-C16:0) [periplasm]. Phosphatidylglycerol transport via ABC system (n-C16:0, periplasm), encoded by WP_018147077.1 or WP_018147132.1.
- ATP [cytosol] + H2O [cytosol] + Phosphatidylglycerol (dihexadec-9-enoyl, n-C16:1) [cytosol] → ADP [cytosol] + H+ [cytosol] + Phosphate [cytosol] + Phosphatidylglycerol (dihexadec-9-enoyl, n-C16:1) [periplasm]. Phosphatidylglycerol transport via ABC system (n-C16:1, periplasm), encoded by WP_018147077.1 or WP_018147132.1.
- ATP [cytosol] + H2O [cytosol] + Phosphatidylglycerol (dioctadecanoyl, n-C18:0) [cytosol] → ADP [cytosol] + H+ [cytosol] + Phosphate [cytosol] + Phosphatidylglycerol (dioctadecanoyl, n-C18:0) [periplasm]. Phosphatidylglycerol transport via ABC system (n-C18:0, periplasm), encoded by WP_018147077.1 or WP_018147132.1.
- ATP [cytosol] + H2O [cytosol] + Phosphatidylglycerol (dioctadec-11-enoyl, n-C18:1) [cytosol] → ADP [cytosol] + H+ [cytosol] + Phosphate [cytosol] + Phosphatidylglycerol (dioctadec-11-enoyl, n-C18:1) [periplasm]. Phosphatidylglycerol transport via ABC system (n-C18:1, periplasm), encoded by WP_018147077.1 or WP_018147132.1.
- ATP [cytosol] + H2O [cytosol] + Phosphatidylglycerophosphate (didodecanoyl, n-C12:0) [cytosol] → ADP [cytosol] + H+ [cytosol] + Phosphate [cytosol] + Phosphatidylglycerophosphate (didodecanoyl, n-C12:0) [periplasm]. Phosphatidylglycerophosphate transport via ABC system (n-C12:0, periplasm), encoded by WP_018147077.1 or WP_018147132.1.
- ATP [cytosol] + H2O [cytosol] + Phosphatidylglycerophosphate (ditetradecanoyl, n-C14:0) [cytosol] → ADP [cytosol] + H+ [cytosol] + Phosphate [cytosol] + Phosphatidylglycerophosphate (ditetradecanoyl, n-C14:0) [periplasm]. Phosphatidylglycerophosphate transport via ABC system (n-C14:0, periplasm), encoded by WP_018147077.1 or WP_018147132.1.
- ATP [cytosol] + H2O [cytosol] + Phosphatidylglycerophosphate (ditetradec-7-enoyl, n-C14:1) [cytosol] → ADP [cytosol] + H+ [cytosol] + Phosphate [cytosol] + Phosphatidylglycerophosphate (ditetradec-7-enoyl, n-C14:1) [periplasm]. Phosphatidylglycerophosphate transport via ABC system (n-C14:1, periplasm), encoded by WP_018147077.1 or WP_018147132.1.
- ATP [cytosol] + H2O [cytosol] + Phosphatidylglycerophosphate (dihexadecanoyl, n-C16:0) [cytosol] → ADP [cytosol] + H+ [cytosol] + Phosphate [cytosol] + Phosphatidylglycerophosphate (dihexadecanoyl, n-C16:0) [periplasm]. Phosphatidylglycerophosphate transport via ABC system (n-C16:0, periplasm), encoded by WP_018147077.1 or WP_018147132.1.
- ATP [cytosol] + H2O [cytosol] + Phosphatidylglycerophosphate (dihexadec-9-enoyl, n-C16:1) [cytosol] → ADP [cytosol] + H+ [cytosol] + Phosphate [cytosol] + Phosphatidylglycerophosphate (dihexadec-9-enoyl, n-C16:1) [periplasm]. Phosphatidylglycerophosphate transport via ABC system (n-C16:1, periplasm), encoded by WP_018147077.1 or WP_018147132.1.
- ATP [cytosol] + H2O [cytosol] + Phosphatidylglycerophosphate (dioctadecanoyl, n-C18:0) [cytosol] → ADP [cytosol] + H+ [cytosol] + Phosphate [cytosol] + Phosphatidylglycerophosphate (dioctadecanoyl, n-C18:0) [periplasm]. Phosphatidylglycerophosphate transport via ABC system (n-C18:0, periplasm), encoded by WP_018147077.1 or WP_018147132.1.
- ATP [cytosol] + H2O [cytosol] + Phosphatidylglycerophosphate (dioctadec-11-enoyl, n-C18:1) [cytosol] → ADP [cytosol] + H+ [cytosol] + Phosphate [cytosol] + Phosphatidylglycerophosphate (dioctadec-11-enoyl, n-C18:1) [periplasm]. Phosphatidylglycerophosphate transport via ABC system (n-C18:1, periplasm), encoded by WP_018147077.1 or WP_018147132.1.
- H2O [cytosol] + Diphosphate [cytosol] → 2 Phosphate [cytosol] + H+ [periplasm]. Inorganic diphosphatase (one proton translocation) (periplasm) (EC 3.6.1.1), encoded by WP_018147257.1.
- H+ [periplasm] + Propionate (n-C3:0) [periplasm] → H+ [cytosol] + Propionate (n-C3:0) [cytosol]. H+/Propionate symporter (periplasm), encoded by WP_018147734.1.
- Sodium [periplasm] + Propionate (n-C3:0) [periplasm] → Sodium [cytosol] + Propionate (n-C3:0) [cytosol]. Na+/Propionate symporter (periplasm), encoded by WP_018147734.1 or WP_018149309.1.
- ATP [cytosol] + H2O [cytosol] + L-Prolinylglycine [periplasm] → ADP [cytosol] + H+ [cytosol] + Phosphate [cytosol] + L-Prolinylglycine [cytosol]. L-Prolinylglycine (Pro-Gly) transport via ABC system (periplasm), no gene assigned.
- Sodium [periplasm] + L-Proline [periplasm] → Sodium [cytosol] + L-Proline [cytosol]. Na+/Proline-L symporter (periplasm), encoded by WP_018149309.1.
- H+ [periplasm] + Pyruvate [periplasm] ⇌ H+ [cytosol] + Pyruvate [cytosol]. Pyruvate reversible transport via proton symport (periplasm), encoded by WP_018147734.1.
- Sodium [periplasm] + Pyruvate [periplasm] → Sodium [cytosol] + Pyruvate [cytosol]. Pyruvate transport via sodium symport, encoded by WP_018147734.1.
- ATP [cytosol] + H2O [cytosol] + Salmochelin-S4 [cytosol] → ADP [cytosol] + H+ [cytosol] + Phosphate [cytosol] + Salmochelin-S4 [periplasm]. Salmochelin S4 transport via ABC system periplasm, no gene assigned.
- D-tartrate [periplasm] ⇌ D-tartrate [cytosol]. D Tartrate facilitated transport periplasm, no gene assigned.
- ATP [cytosol] + H2O [cytosol] + Taurine [periplasm] → ADP [cytosol] + H+ [cytosol] + Phosphate [cytosol] + Taurine [cytosol]. Taurine transport via ABC system (periplasm) (EC 3.6.3.36), no gene assigned.
- H+ [periplasm] + 4-Hydroxybenzoate [periplasm] ⇌ 4-Hydroxybenzoate [cytosol] + H+ [cytosol]. UHBZ1t LPAREN pp RPAREN, no gene assigned.
- H+ [periplasm] + Vanillin [periplasm] ⇌ H+ [cytosol] + Vanillin [cytosol]. Vanillinproton symport transport, no gene assigned.
- Zinc [cytosol] + H+ [periplasm] + Potassium [periplasm] → H+ [cytosol] + Potassium [cytosol] + Zinc [periplasm]. Zinc transport out via antiport (periplasm), encoded by WP_018149438.1 and WP_018149440.1 and WP_018149441.1 and WP_018149442.1.
- H+ [cytosol] + Indole [cytosol] → H+ [periplasm] + Indole [periplasm]. Indole transport via proton symport, irreversible (periplasm), encoded by WP_018147698.1 or (WP_018147697.1 and WP_018147698.1) or (WP_018147697.1 and WP_018147698.1 and WP_083910911.1).
- H+ [periplasm] + Indole [periplasm] ⇌ H+ [cytosol] + Indole [cytosol]. Indole transport via proton symport, reversible (periplasm), no gene assigned.

Genes: WP_018147734.1, WP_018146822.1, WP_018149051.1, WP_018149121.1, WP_018149438.1, WP_018149440.1, WP_018149441.1, WP_018149442.1, WP_018147739.1, WP_018148445.1, WP_018148451.1, WP_018147752.1, WP_018147698.1, WP_018147697.1, WP_083910911.1, WP_018147077.1, WP_018147132.1, WP_018148772.1, WP_018147257.1, WP_018149309.1

Subsystem: Transport, Inner Membrane